One subsystem of AGORA2 Fusobacterium nucleatum subsp animalis 11 3 2, a genome-scale metabolic model of Fusobacterium nucleatum subsp animalis 11 3 2, version 2.01: 3 reactions and 1 gene.

1. 3-Hydroxy-OPC4-CoA :NAD+ Oxidoreductase
   3-Hydroxy-OPC4-CoA + NAD+ ⇌ 3-Oxo-OPC4-CoA + H+ + NADH  (cytosol)
   Genes: HMPREF0401_RS09290

2. 3-Hydroxy-OPC6-CoA:NAD+ Oxidoreductase
   3-Hydroxy-OPC6-CoA + NAD+ ⇌ 3-Oxo-OPC6-CoA + H+ + NADH  (cytosol)
   Genes: HMPREF0401_RS09290

3. 3-Hydroxy-OPC8-CoA:NAD+ Oxidoreductase
   3-Hydroxy-OPC8-CoA + NAD+ ⇌ 3-Oxo-OPC8-CoA + H+ + NADH  (cytosol)
   Genes: HMPREF0401_RS09290

Subsystem: Fatty acid biosynthesis